EMBL GEMs Thalassobacter stenotrophicus CECT 5294: Glycine and Serine Metabolism
Organism: Thalassobacter stenotrophicus CECT 5294
7 reactions and 7 genes.
The model file names no subsystems; reactions are grouped by the subsystem or pathway that their identifiers have in BiGG, VMH, KEGG or MetaCyc, so a group may be only a fragment of its pathway.

reaction | equation | compartment | EC | gene rule | PMID
Glycerate kinase | ATP + (R)-Glycerate -> D-Glycerate 2-phosphate + ADP + H+ | cytosol | 2.7.1.31 | WP_058123934.1 | -
Phosphoglycerate dehydrogenase | 3-Phospho-D-glycerate + NAD+ -> 3-Phosphohydroxypyruvate + H+ + NADH | cytosol | 1.1.1.95 | WP_058123620.1 | -
Phosphoserine transaminase | 3-Phosphohydroxypyruvate + L-Glutamate -> 2-Oxoglutarate + O-Phospho-L-serine | cytosol | 2.6.1.52 | WP_058123621.1 | -
Phosphoserine phosphatase (L-serine) | H2O + O-Phospho-L-serine -> Phosphate + L-Serine | cytosol | 3.1.3.3 | WP_038007539.1 | -
Glycine hydroxymethyltransferase, reversible | L-Serine + 5,6,7,8-Tetrahydrofolate <-> Glycine + H2O + 5,10-Methylenetetrahydrofolate | cytosol | 2.1.2.1 | WP_058123959.1 | -
Glycine C-acetyltransferase | Acetyl-CoA + Glycine <-> L-2-Amino-3-oxobutanoate + CoA | cytosol | 2.3.1.37 | - | -
L-serine deaminase | L-Serine -> Ammonium + Pyruvate | cytosol | 4.3.1.19 | WP_038005571.1 or WP_058124384.1 | -

Genes: WP_058123959.1, WP_058123934.1, WP_058123620.1, WP_058123621.1, WP_038007539.1, WP_038005571.1, WP_058124384.1